A KEGG organism pathway
Organism: Massilia forsythiae (Prokaryotes > Bacteria > Betaproteobacteria > Massilia)
Projected from a reference pathway through KEGG orthologs, so not all of it need apply to this organism.
Only part of this genome's gene assignments is listed here.

## Reaction sequence 1
1. 3-Phospho-D-glycerate => 3-Phosphonooxypyruvate. 3-Phospho-D-glycerate + NAD+ <=> 3-Phosphonooxypyruvate + NADH + H+ (R01513, EC 1.1.1.95). Catalysed by D-3-phosphoglycerate dehydrogenase / 2-oxoglutarate reductase: HH212_09165.
2. 3-Phosphonooxypyruvate => O-Phospho-L-serine. O-Phospho-L-serine + 2-Oxoglutarate <=> 3-Phosphonooxypyruvate + L-Glutamate (R04173, EC 2.6.1.52). Catalysed by phosphoserine aminotransferase: serC (HH212_01300).
3. O-Phospho-L-serine => L-Serine. O-Phospho-L-serine + H2O <=> L-Serine + Orthophosphate (R00582, EC 3.1.3.3). Catalysed by phosphoserine phosphatase: serB (HH212_23475).

## Reaction sequence 2 (genes listed for only part of it)
1. Glycine => L-Serine. 5,10-Methylenetetrahydrofolate + Glycine + H2O <=> Tetrahydrofolate + L-Serine (R00945, EC 2.1.2.1). Catalysed by glycine hydroxymethyltransferase: HH212_00355.
2. L-Serine => Hydroxypyruvate. L-Serine + Glyoxylate <=> Hydroxypyruvate + Glycine (R00588, EC 2.6.1.45). Catalysed by alanine-glyoxylate transaminase / serine-glyoxylate transaminase / serine-pyruvate transaminase: HH212_22510.
3. Hydroxypyruvate => D-Glycerate. D-Glycerate + NAD+ <=> Hydroxypyruvate + NADH + H+ (R01388, EC 1.1.1.29). Catalysed by glycerate dehydrogenase: HH212_24130.
4. D-Glycerate => 2-Phospho-D-glycerate. Reaction R08572.
5. 2-Phospho-D-glycerate <=> Phosphoenolpyruvate. 2-Phospho-D-glycerate <=> Phosphoenolpyruvate + H2O (R00658, EC 4.2.1.11). Catalysed by enolase 1/2/3: eno (HH212_14405), eno (HH212_26860).
6. Phosphoenolpyruvate => Oxaloacetate. Orthophosphate + Oxaloacetate <=> H2O + Phosphoenolpyruvate + CO2 (R00345, EC 4.1.1.31). Catalysed by phosphoenolpyruvate carboxylase: ppc (HH212_25715).
7. Oxaloacetate => (S)-Malate. (S)-Malate + NAD+ <=> Oxaloacetate + NADH + H+ (R00342, EC 1.1.1.37). Catalysed by malate dehydrogenase: HH212_15220, HH212_26800.
8. (S)-Malate => L-Malyl-CoA. Reaction R01256.
9. L-Malyl-CoA => Glyoxylate. Reaction R00473.
10. Glyoxylate => Glycine. Reaction R00588 (HH212_22510), as in step 2 of reaction sequence 2.

## Reaction sequence 3 (genes listed for only part of it)
1. Formaldehyde => Glycerone. Reaction R01440.
2. Glycerone => Glycerone phosphate. Reaction R01011.
3. Glycerone phosphate <=> D-Fructose 1,6-bisphosphate. D-Fructose 1,6-bisphosphate <=> Glycerone phosphate + D-Glyceraldehyde 3-phosphate (R01068, EC 4.1.2.13). Catalysed by fructose-bisphosphate aldolase, class II: HH212_10765.
4. D-Fructose 1,6-bisphosphate => D-Fructose 6-phosphate. D-Fructose 1,6-bisphosphate + H2O <=> D-Fructose 6-phosphate + Orthophosphate (R00762, EC 3.1.3.11). Catalysed by fructose-1,6-bisphosphatase I: HH212_12480.

## Further reactions
- Acetate <=> Acetyl-CoA. ATP + Acetate + CoA <=> AMP + Diphosphate + Acetyl-CoA (R00235, EC 6.2.1.1). Catalysed by acetyl-CoA synthetase: acs (HH212_02160), HH212_17690.
- (2R)-3-Sulfolactate => 3-Sulfopyruvate. (2R)-3-Sulfolactate + NAD+ <=> 3-Sulfopyruvate + NADH + H+ (R07136, EC 1.1.1.37). Catalysed by malate dehydrogenase: HH212_15220, HH212_26800.
- Methanol => Formaldehyde. Methanol + 2 Ferricytochrome cL <=> Formaldehyde + 2 Ferrocytochrome cL + 2 H+ (R01146, EC 1.1.2.10). Catalysed by lanthanide-dependent methanol dehydrogenase: HH212_09670.
- L-Serine => 5,10-Methylenetetrahydromethanopterin. L-Serine + 5,6,7,8-Tetrahydromethanopterin <=> 5,10-Methylenetetrahydromethanopterin + Glycine + H2O (R09099, EC 2.1.2.1). Catalysed by glycine hydroxymethyltransferase: HH212_00355.
- 2-Phospho-D-glycerate <=> 3-Phospho-D-glycerate (R01518, EC 5.4.2.11). Catalysed by 2,3-bisphosphoglycerate-dependent phosphoglycerate mutase: gpmA (HH212_07030), HH212_26865; 2,3-bisphosphoglycerate-dependent phosphoglycerate mutase: HH212_04185.
- Formate => CO2. Formate + NAD+ <=> H+ + CO2 + NADH (R00519, EC 1.17.1.9). Catalysed by formate dehydrogenase major subunit: fdhF (HH212_08455), fdnG (HH212_21860); formate dehydrogenase iron-sulfur subunit: HH212_08460, fdxH (HH212_21865); formate dehydrogenase subunit delta: HH212_08450; formate dehydrogenase subunit gamma: HH212_08465, HH212_21870.
- Pyruvate => Phosphoenolpyruvate. ATP + Pyruvate + H2O <=> AMP + Phosphoenolpyruvate + Orthophosphate (R00199, EC 2.7.9.2). Catalysed by pyruvate, water dikinase: ppsA (HH212_18490).
- Formaldehyde => Formate. Formaldehyde + NAD+ + H2O <=> Formate + NADH + H+ (R00604, EC 1.2.1.46). Catalysed by glutathione-independent formaldehyde dehydrogenase: HH212_04945.
- Formaldehyde <=> S-(Hydroxymethyl)glutathione. Glutathione + Formaldehyde <=> S-(Hydroxymethyl)glutathione (R06982, EC 4.4.1.22). Catalysed by S-(hydroxymethyl)glutathione synthase: gfa (HH212_09660).
- S-(Hydroxymethyl)glutathione => S-Formylglutathione. S-(Hydroxymethyl)glutathione + NAD+ <=> S-Formylglutathione + NADH + H+ (R06983, EC 1.1.1.284). Catalysed by S-(hydroxymethyl)glutathione dehydrogenase / alcohol dehydrogenase: HH212_04120, HH212_09655.
- S-Formylglutathione => Formate. S-Formylglutathione + H2O <=> Formate + Glutathione (R00527, EC 3.1.2.12). Catalysed by S-formylglutathione hydrolase: fghA (HH212_17850).

Name of this pathway: Methane metabolism - Massilia forsythiae
KEGG pathway mfy00680
Class: Metabolism > Energy metabolism

Methane is metabolized principally by methanotrophs and methanogens in the global carbon cycle. Methanotrophs consume methane as the only source of carbon, while methanogens produce methane as a metabolic byproduct. Methylotrophs, which are microorganisms that can obtain energy for growth by oxidizing one-carbon compounds, such as methanol and methane, are situated between methanotrophs and methanogens. Methanogens can obtain energy for growth by converting a limited number of substrates to methane under anaerobic conditions. Three types of methanogenic pathways are known: CO2 to methane, methanol to methane, and acetate to methane. Methanogens use 2-mercaptoethanesulfonate (CoM; coenzyme M) as the terminal methyl carrier in methanogenesis and have four enzymes for CoM biosynthesis. Coenzyme B-Coenzyme M heterodisulfide reductase (Hdr), requiring for the final reaction steps of methanogenic pathway, is divided into two types: cytoplasmic HdrABC in most methanogens and membrane-bound HdrED in Methanosarcina species. In methanotrophs and methyltrophs methane is oxidized to form formaldehyde, which is at the diverging point for further oxidation to CO2 for energy source and assimilation for biosynthesis. There are three pathways that convert formaldehyde to C2 or C3 compounds: serine pathway, ribulose monophosphate pathway, and xylulose monophosphate pathway. The first two pathways are found in prokaryotes and the third is found in yeast. As a special case of methylotrophs, various amines can be used as carbon sources in trimethylamine metabolism.

## Modules complete in this genome
- Serine biosynthesis, glycerate-3P => serine (M00020)
